Entner-Doudoroff pathway in Nocardiopsis flavescens

Class: Carbohydrate metabolism. Proteins placed by automatic annotation (unreviewed entries).

Member: phosphogluconate dehydratase (EC 4.2.1.12). Genes: edd (SAMN05421803_10959, A0A1M6LU96)
  6-phospho-D-gluconate = 2-dehydro-3-deoxy-6-phospho-D-gluconate + H2O [RHEA:17277]
